N(7)-methylguanine-tRNA biosynthesis in Raineyella antarctica

Class: tRNA modification. Proteins placed by automatic annotation (unreviewed entries).

Member: tRNA (guanine(46)-N(7))-methyltransferase (EC 2.1.1.33). Genes: trmB (GA0111570_11389, A0A1G6I2B2)
  guanosine(46) in tRNA + S-adenosyl-L-methionine = N(7)-methylguanosine(46) in tRNA + S-adenosyl-L-homocysteine [RHEA:42708]
